# Hypertrophic cardiomyopathy - Acinonyx jubatus (cheetah)
KEGG pathway aju05410
Organism: Acinonyx jubatus (cheetah) (Eukaryotes > Animals > Mammals > Carnivora)
Genes are placed on KEGG's reference pathway by orthology. The organism may not use every step.
Class: Human Diseases > Cardiovascular disease

Hypertrophic cardiomyopathy (HCM) is a primary myocardial disorder with an autosomal dominant pattern of inheritance that is characterized by hypertrophy of the left ventricles with histological features of myocyte hypertrophy, myfibrillar disarray, and interstitial fibrosis. HCM is one of the most common inherited cardiac disorders, with a prevalence in young adults of 1 in 500. Hundreds of mutations in the genes that encode protein constituents of the sarcomere have been identified in HCM. These mutations increase the Ca2+ sensitivity of cardiac myofilaments. Increased myofilament Ca2+ sensitivity is expected to increase the ATP utilization by actomyosin at submaximal Ca2+ concentrations, which might cause an imbalance in energy supply and demand in the heart under severe stress. The inefficient use of ATP suggests that an inability to maintain normal ATP levels could be the central abnormality. This theory might be supported by the discovery of the role of a mutant PRKAG2 gene in HCM, which in active form acts as a central sensing mechanism protecting cells from depletion of ATP supplies. The increase in the myfilament Ca2+ sensitivity well account for the diastolic dysfunction of model animals as well as human patients of HCM. It has been widely proposed that left ventricular hypertrophy is not a primary manifestation but develops as compensatory response to sarcomere dysfunction.

[Interactions and regulation (reference wiring, genes placed by orthology)]
* LAMA2/LAMA1 binds DAG1.
* DAG1 binds DAG1.
* DAG1 binds DMD.
* DMD binds ACTB/ACTG1.
* ITGB1 group (ITGB1, ITGB3, ITGB4, ITGB5, ITGB6, ITGB7, ITGB8) binds ACTB/ACTG1.
* SSPN binds the complex of SGCD + SGCG/SGCZ + SGCB + SGCA/SGCE.
* DTNA binds the complex of SNTA1/SNTB2/SNTB1 + NOS1 + DMD.
* CAV3 binds NOS1.
* TNNC1 binds TNNI3 and TNNT2.
* TNNT2 binds TNNI3 and TPM1 group (TPM1, TPM2, TPM3, TPM4).
* TNNI3 binds ACTC1.
* ACTC1 binds TPM1 group and 106979458 [MYH6_7]/106979468 [MYH6_7].
* 106979458 [MYH6_7]/106979468 [MYH6_7] binds MYL3 and MYL2.
* MYBPC3 binds 106979458 [MYH6_7]/106979468 [MYH6_7].

[Genes]
* CACNA2D4 (106965471): voltage-dependent calcium channel alpha-2/delta-4 [K04861]
* CACNA1C (106965473): voltage-dependent calcium channel L type alpha-1C [K04850]
* ATP2A1 (106966172): LOW QUALITY PROTEIN: sarcoplasmic/endoplasmic reticulum calcium ATPase 1 [K05853; EC 7.2.2.10]
* DMD (106966601): dystrophin [K10366]
* ITGA9 (106966687): integrin alpha-9 isoform X1 [K06585]
* CACNA2D3 (106967034): voltage-dependent calcium channel alpha-2/delta-3 [K04860]
* ITGB1 (106967340): integrin beta-1 isoform X1 [K05719]
* MYL2 (106967527): myosin regulatory light chain 2 [K10351]
* ATP2A2 (106967538): sarcoplasmic/endoplasmic reticulum calcium ATPase 2 [K05853; EC 7.2.2.10]
* SGCD (106967632): delta-sarcoglycan [K12563]
* SSPN (106968785): sarcospan [K22194]
* MYL3 (106969037): myosin light chain 3 [K12749]
* PRKAG1 (106969288): 5'-AMP-activated protein kinase, regulatory gamma subunit [K07200]
* CACNB3 (106969296): voltage-dependent calcium channel beta-3 [K04864]
* PRKAG2 (106969553): 5'-AMP-activated protein kinase, regulatory gamma subunit [K07200]
* ACTC1 (106969798): actin, alpha cardiac muscle 1 [K12314]
* SGCE (106970000): epsilon-sarcoglycan [K27061]
* DES (106970045): desmin [K07610]
* PRKAG3 (106970101): 5'-AMP-activated protein kinase, regulatory gamma subunit [K07200]
* CACNG3 (106970494): voltage-dependent calcium channel gamma-3 [K04868]
* PRKAA1 (106970910): 5'-AMP-activated protein kinase catalytic subunit alpha-1 isoform X3 [K07198; EC 2.7.11.31]
* ITGA8 (106970995): integrin alpha-8 [K06584]
* PRKAB1 (106971697): 5'-AMP-activated protein kinase, regulatory beta subunit [K07199]
* NOS1 (106971710): nitric oxide synthase, brain isoform X1 [K13240; EC 1.14.13.39]
* IGF1 (106971906): insulin-like growth factor 1 [K05459]
* CAV3 (106972343): caveolin-3 [K12959]
* SNTB2 (106972428): beta-syntrophin [K24064]
* EDN1 (106974187): endothelin-1 [K16366]
* CACNA1S (106974264): voltage-dependent calcium channel L type alpha-1S [K04857]
* TNNT2 (106974299): troponin T, cardiac muscle [K12045]
* ITGA2B (106974321): integrin alpha-IIb [K06476]
* TGFB3 (106974351): transforming growth factor beta-3 [K13377]
* SLC8A3 (106974467): solute carrier family 8 (sodium/calcium exchanger) [K05849]
* SNTA1 (106974611): alpha-syntrophin [K24063]
* PRKAA2 (106974988): 5'-AMP-activated protein kinase catalytic subunit alpha-2 isoform X1 [K07198; EC 2.7.11.31]
* SGCB (106975028): beta-sarcoglycan [K12566]
* CACNG1 (106975305): voltage-dependent calcium channel gamma-1 [K04866]
* CACNG5 (106975335): voltage-dependent calcium channel gamma-5 [K04870]
* LAMA2 (106975487): laminin, alpha 1/2 [K05637]
* CACNA2D1 (106975662): voltage-dependent calcium channel alpha-2/delta-1 [K04858]
* CACNB4 (106976065): voltage-dependent calcium channel beta-4 [K04865]
* ITGA2 (106976293): integrin alpha-2 isoform X1 [K06481]
* ITGA1 (106976294): integrin alpha-1 isoform X2 [K06480]
* ITGAV (106976526): integrin alpha-V [K06487]
* MYBPC3 (106978063): myosin-binding protein C, cardiac-type [K12568]
* SNTB1 (106978186): beta-syntrophin [K24064]
* ACE (106978669): angiotensin-converting enzyme isoform X1 [K01283; EC 3.4.15.1]
* 106978683: LOW QUALITY PROTEIN: angiotensin-converting enzyme-like protein Ace3 [K01283; EC 3.4.15.1]
* CACNA2D2 (106979199): voltage-dependent calcium channel alpha-2/delta-2 [K04859]
* DAG1 (106979243): dystroglycan 1 [K06265]
* 106979458: myosin heavy chain 6/7 [K17751]
* 106979468: myosin heavy chain 6/7 [K17751]
* TGFB2 (106979500): transforming growth factor beta-2 [K13376]
* SGCG (106979793): gamma-sarcoglycan [K12564]
* CACNB2 (106979869): voltage-dependent calcium channel beta-2 [K04863]
* CACNB1 (106980467): voltage-dependent calcium channel beta-1 [K04862]
* ITGA11 (106980726): integrin alpha-11 isoform X1 [K06587]
* CACNG7 (106980857): voltage-dependent calcium channel gamma-7 [K04872]
* CACNG6 (106980858): voltage-dependent calcium channel gamma-6 [K04871]
* TNNI3 (106980877): troponin I, cardiac muscle [K12044]
* CACNG2 (106981063): voltage-dependent calcium channel gamma-2 [K04867]
* TPM2 (106981263): tropomyosin 2 [K10374]
* LMNA (106981532): lamin A/C [K12641]
* ITGB8 (106982217): integrin beta-8 [K06591]
* IL6 (106982277): interleukin 6 [K05405]
* AGT (106983558): angiotensinogen [K09821]
* TNF (106983958): tumor necrosis factor superfamily, member 2 [K03156]
* ITGB5 (106984073): integrin beta-5 [K06588]
* DTNA (106984123): dystrobrevin alpha [K26998]
* ACTB (106984514): actin, cytoplasmic 1 [K05692]
* LAMA1 (106984540): laminin, alpha 1/2 [K05637]
* ITGB6 (106984682): integrin beta-6 isoform X1 [K06589]
* SGCZ (106984695): zeta-sarcoglycan [K27062]
* SLC8A2 (106984816): solute carrier family 8 (sodium/calcium exchanger) [K05849]
* ITGA3 (106985164): integrin alpha-3 isoform X1 [K06482]
* SGCA (106985181): alpha-sarcoglycan [K12565]
* PRKAB2 (106985832): 5'-AMP-activated protein kinase, regulatory beta subunit [K07199]
* TPM4 (106985923): tropomyosin 4 [K10375]
* ITGA10 (106986064): integrin alpha-10 isoform X1 [K06586]
* SLC8A1 (106986299): solute carrier family 8 (sodium/calcium exchanger) [K05849]
* TPM1 (106986402): tropomyosin alpha-1 chain isoform X4 [K10373]
* ITGB7 (106986437): integrin beta-7 [K06590]
* ITGA7 (106986862): integrin alpha-7 isoform X1 [K06583]
* CACNA1D (106986998): voltage-dependent calcium channel L type alpha-1D [K04851]
* TNNC1 (106987005): troponin C, slow skeletal and cardiac muscles [K05865]
* RYR2 (106987226): ryanodine receptor 2 [K04962]
* TPM3 (106987255): tropomyosin 3 [K09290]
* ATP2A3 (106987362): sarcoplasmic/endoplasmic reticulum calcium ATPase 3 isoform X1 [K05853; EC 7.2.2.10]
* ACTG1 (106987399): actin, cytoplasmic 2 [K05692]
* TGFB1 (106987682): transforming growth factor beta-1 [K13375]
* ITGB4 (106987780): integrin beta-4 isoform X1 [K06525]
* ITGA6 (106987915): integrin alpha-6 isoform X1 [K06485]
* TTN (106988330): titin isoform X1 [K12567; EC 2.7.11.1]
* ITGA4 (106988793): integrin alpha-4 [K06483]
* ITGB3 (106988847): integrin beta-3 [K06493]
* CACNA1F (106988999): voltage-dependent calcium channel L type alpha-1F [K04853]
* ITGA5 (106989320): integrin alpha-5 [K06484]
* CACNG8 (113593298): voltage-dependent calcium channel gamma-8 [K04873]
* CACNG4 (113596046): voltage-dependent calcium channel gamma-4 [K04869]
* EMD (128311478): emerin [K12569]

[Compounds on the reference map, across all species]
ATP; Calcium cation; Sodium cation

[Diseases]
* Hypertrophic cardiomyopathy (H00292)

[Related pathways]
* Cardiac muscle contraction; TGF-beta signaling pathway; ECM-receptor interaction; Renin-angiotensin system; JAK-STAT signaling pathway
